Organism: Alsobacter soli. Proteins placed by automatic annotation (unreviewed entries).

Sub-pathway: 4-methyl-5-(2-phosphoethyl)-thiazole from 5-(2-hydroxyethyl)-4-methylthiazole
Step 1 of 1: hydroxyethylthiazole kinase (EC 2.7.1.50). Genes: thiM (SLNSH_10980, A0A2T1HTU5)
  5-(2-hydroxyethyl)-4-methylthiazole + ATP = 4-methyl-5-(2-phosphooxyethyl)-thiazole + ADP + H(+) [RHEA:24212]

Sub-pathway: thiamine phosphate from 4-amino-2-methyl-5-diphosphomethylpyrimidine and 4-methyl-5-(2-phosphoethyl)-thiazole
Step 1 of 1: thiamine phosphate synthase (EC 2.5.1.3). Genes: thiE (SLNSH_10975, A0A2T1HTI0)
  2-[(2R,5Z)-2-carboxy-4-methylthiazol-5(2H)-ylidene]ethyl phosphate + 4-amino-2-methyl-5-(diphosphooxymethyl)pyrimidine + 2 H(+) = thiamine phosphate + CO2 + diphosphate [RHEA:47844]
  4-methyl-5-(2-phosphooxyethyl)-thiazole + 4-amino-2-methyl-5-(diphosphooxymethyl)pyrimidine + H(+) = thiamine phosphate + diphosphate [RHEA:22328]
  2-(2-carboxy-4-methylthiazol-5-yl)ethyl phosphate + 4-amino-2-methyl-5-(diphosphooxymethyl)pyrimidine + 2 H(+) = thiamine phosphate + CO2 + diphosphate [RHEA:47848]

Sub-pathway: thiamine diphosphate from thiamine phosphate
Step 1 of 1: thiamine-phosphate kinase (EC 2.7.4.16). Genes: thiL (SLNSH_03890, A0A2T1HY56)
  thiamine phosphate + ATP = thiamine diphosphate + ADP [RHEA:15913]

Not placed at a step:
Member: phosphomethylpyrimidine synthase (EC 4.1.99.17). Genes: thiC (SLNSH_09315, A0A2T1HUP3)
  5-amino-1-(5-phospho-beta-D-ribosyl)imidazole + S-adenosyl-L-methionine = 4-amino-2-methyl-5-(phosphooxymethyl)pyrimidine + CO + 5'-deoxyadenosine + formate + L-methionine + 3 H(+) [RHEA:24840]
Other members. Genes: thiD (SLNSH_16660, A0A2T1HQG6)

Pathway: thiamine diphosphate biosynthesis (cofactor biosynthesis) in Alsobacter soli.
